FANhyb_icon00001650_a.1.g00001.1 targets
Fragaria x ananassa, PlantRegMap

Method: promoter scan with the factor's binding motif, no further support

Genes with the motif in their promoter (402):
FANhyb_icon00000042_a.1.g00001.1, FANhyb_icon00000042_a.1.g00002.1, FANhyb_icon00000155_a.1.g00001.1, FANhyb_icon00000274_a.1.g00001.1, FANhyb_icon00000333_a.1.g00001.1, FANhyb_icon00000454_a.1.g00001.1, FANhyb_icon00000685_a.1.g00001.1, FANhyb_icon00000685_a.1.g00002.1, FANhyb_icon00000809_a.1.g00001.1, FANhyb_icon00001685_a.1.g00001.1, FANhyb_icon00001779_a.1.g00001.1, FANhyb_icon00002054_a.1.g00001.1, FANhyb_icon00002088_a.1.g00001.1, FANhyb_icon00002463_a.1.g00001.1, FANhyb_icon00003533_a.1.g00001.1, FANhyb_icon00003869_a.1.g00001.1, FANhyb_icon00003875_a.1.g00001.1, FANhyb_icon00003925_a.1.g00001.1, FANhyb_icon00004754_a.1.g00001.1, FANhyb_icon00004896_a.1.g00001.1, FANhyb_icon00005018_a.1.g00001.1, FANhyb_icon00005208_a.1.g00001.1, FANhyb_icon00005212_a.1.g00001.1, FANhyb_icon00005312_a.1.g00001.1, FANhyb_icon00005349_a.1.g00001.1,
FANhyb_icon00006024_a.1.g00001.1, FANhyb_icon00006469_a.1.g00001.1, FANhyb_icon00006879_a.1.g00001.1, FANhyb_icon00007836_a.1.g00001.1, FANhyb_icon00007862_a.1.g00001.1, FANhyb_icon00008508_a.1.g00001.1, FANhyb_icon00008895_a.1.g00001.1, FANhyb_icon00008924_a.1.g00001.1, FANhyb_icon00009730_a.1.g00001.1, FANhyb_icon00009733_a.1.g00001.1, FANhyb_icon00009783_a.1.g00001.1, FANhyb_icon00010546_a.1.g00001.1, FANhyb_icon00010631_a.1.g00001.1, FANhyb_icon00011264_a.1.g00001.1, FANhyb_icon00011298_a.1.g00001.1, FANhyb_icon00011621_a.1.g00001.1, FANhyb_icon00011810_a.1.g00001.1, FANhyb_icon00012062_a.1.g00001.1, FANhyb_icon00012453_a.1.g00001.1, FANhyb_icon00012628_a.1.g00001.1, FANhyb_icon00012833_a.1.g00001.1, FANhyb_icon00012872_a.1.g00001.1, FANhyb_icon00012958_a.1.g00001.1, FANhyb_icon00013331_a.1.g00001.1, FANhyb_icon00013879_a.1.g00001.1,
FANhyb_icon00013977_a.1.g00001.1, FANhyb_icon00014528_a.1.g00001.1, FANhyb_icon00014857_a.1.g00001.1, FANhyb_icon00015115_a.1.g00001.1, FANhyb_icon00015588_a.1.g00001.1, FANhyb_icon00015944_a.1.g00001.1, FANhyb_icon00016635_a.1.g00001.1, FANhyb_icon00017309_a.1.g00001.1, FANhyb_icon00019317_a.1.g00001.1, FANhyb_icon00020007_a.1.g00001.1, FANhyb_icon00020056_a.1.g00001.1, FANhyb_icon00020464_a.1.g00001.1, FANhyb_icon00020725_a.1.g00001.1, FANhyb_icon00020738_a.1.g00001.1, FANhyb_icon00021390_a.1.g00001.1, FANhyb_icon00022203_a.1.g00001.1, FANhyb_icon00023720_a.1.g00001.1, FANhyb_icon00023782_a.1.g00001.1, FANhyb_icon00023930_a.1.g00001.1, FANhyb_icon00026034_a.1.g00001.1, FANhyb_icon00026527_a.1.g00001.1, FANhyb_icon00026778_a.1.g00001.1, FANhyb_icon00027234_a.1.g00001.1, FANhyb_icon00028060_a.1.g00001.1, FANhyb_icon00028331_a.1.g00001.1,
FANhyb_icon00029080_a.1.g00001.1, FANhyb_icon00029708_a.1.g00001.1, FANhyb_icon00031049_a.1.g00001.1, FANhyb_icon00033366_a.1.g00001.1, FANhyb_icon00034769_a.1.g00001.1, FANhyb_icon00035714_a.1.g00001.1, FANhyb_icon00035776_a.1.g00001.1, FANhyb_icon00036674_a.1.g00001.1, FANhyb_icon00037347_a.1.g00001.1, FANhyb_icon00038318_a.1.g00001.1, FANhyb_icon00042318_a.1.g00001.1, FANhyb_icon00042999_a.1.g00001.1, FANhyb_icon00047640_a.1.g00001.1, FANhyb_icon00048684_a.1.g00001.1, FANhyb_icon00052208_a.1.g00001.1, FANhyb_icon00054503_a.1.g00001.1, FANhyb_icon00055221_a.1.g00001.1, FANhyb_icon00055525_a.1.g00001.1, FANhyb_icon00056318_a.1.g00001.1, FANhyb_icon00060194_a.1.g00001.1, FANhyb_icon13384467_r.1.g00001.1, FANhyb_icon13411765_s.1.g00001.1, FANhyb_icon13416465_r.1.g00001.1, FANhyb_icon13765063_r.1.g00001.1, FANhyb_icon13836643_r.1.g00001.1,
FANhyb_icon14232193_r.1.g00001.1, FANhyb_icon14300531_r.1.g00001.1, FANhyb_icon14566553_o.1.g00001.1, FANhyb_icon14995055_r.1.g00001.1, FANhyb_icon15191253_s.1.g00001.1, FANhyb_icon15230811_o.1.g00001.1, FANhyb_icon15300359_r.1.g00001.1, FANhyb_icon15324239_r.1.g00001.1, FANhyb_icon15435061_r.1.g00001.1, FANhyb_icon15753878_o.1.g00001.1, FANhyb_icon15821764_r.1.g00001.1, FANhyb_icon15845154_s.1.g00001.1, FANhyb_icon16212291_s.1.g00001.1, FANhyb_icon16217981_r.1.g00001.1, FANhyb_icon16277457_r.1.g00001.1, FANhyb_icon16548965_r.1.g00001.1, FANhyb_icon16655487_s.1.g00001.1, FANhyb_icon16725251_o.1.g00001.1, FANhyb_icon16780329_r.1.g00001.1, FANhyb_icon16941118_r.1.g00001.1, FANhyb_icon17024518_r.1.g00001.1, FANhyb_icon17284668_r.1.g00001.1, FANhyb_icon17299568_r.1.g00001.1, FANhyb_icon17484986_s.1.g00001.1, FANhyb_icon17766409_r.1.g00001.1,
FANhyb_icon17832731_r.1.g00001.1, FANhyb_icon17840767_r.1.g00001.1, FANhyb_icon17926729_r.1.g00001.1, FANhyb_icon18105217_s.1.g00001.1, FANhyb_icon18195837_s.1.g00001.1, FANhyb_icon18327553_r.1.g00001.1, FANhyb_icon18790719_r.1.g00001.1, FANhyb_icon18859223_o.1.g00001.1, FANhyb_icon18943443_s.1.g00001.1, FANhyb_icon19076983_o.1.g00001.1, FANhyb_icon19085949_s.1.g00001.1, FANhyb_icon19156479_s.1.g00001.1, FANhyb_icon19178351_s.1.g00001.1, FANhyb_icon19190521_o.1.g00002.1, FANhyb_icon19314061_o.1.g00001.1, FANhyb_icon19335897_o.1.g00001.1, FANhyb_icon19394479_s.1.g00001.1, FANhyb_icon19494805_s.1.g00001.1, FANhyb_icon19629193_s.1.g00001.1, FANhyb_icon19683027_s.1.g00001.1, FANhyb_icon19961561_s.1.g00001.1, FANhyb_icon19968091_s.1.g00001.1, FANhyb_icon20000661_s.1.g00001.1, FANhyb_icon20043833_s.1.g00001.1, FANhyb_icon20092325_s.1.g00001.1,
FANhyb_icon20096507_s.1.g00001.1, FANhyb_icon20184719_s.1.g00001.1, FANhyb_icon20225345_s.1.g00001.1, FANhyb_icon20398505_s.1.g00001.1, FANhyb_icon20422125_s.1.g00001.1, FANhyb_icon20591492_s.1.g00002.1, FANhyb_rscf00000002.1.g00049.1, FANhyb_rscf00000007.1.g00009.1, FANhyb_rscf00000007.1.g00048.1, FANhyb_rscf00000008.1.g00036.1, FANhyb_rscf00000010.1.g00013.1, FANhyb_rscf00000012.1.g00019.1, FANhyb_rscf00000014.1.g00010.1, FANhyb_rscf00000015.1.g00021.1, FANhyb_rscf00000016.1.g00011.1, FANhyb_rscf00000018.1.g00020.1, FANhyb_rscf00000018.1.g00023.1, FANhyb_rscf00000019.1.g00021.1, FANhyb_rscf00000020.1.g00008.1, FANhyb_rscf00000020.1.g00009.1, FANhyb_rscf00000022.1.g00024.1, FANhyb_rscf00000023.1.g00022.1, FANhyb_rscf00000023.1.g00028.1, FANhyb_rscf00000025.1.g00009.1, FANhyb_rscf00000025.1.g00032.1,
FANhyb_rscf00000031.1.g00004.1, FANhyb_rscf00000031.1.g00005.1, FANhyb_rscf00000032.1.g00013.1, FANhyb_rscf00000033.1.g00008.1, FANhyb_rscf00000035.1.g00001.1, FANhyb_rscf00000035.1.g00020.1, FANhyb_rscf00000044.1.g00023.1, FANhyb_rscf00000045.1.g00019.1, FANhyb_rscf00000045.1.g00020.1, FANhyb_rscf00000053.1.g00002.1, FANhyb_rscf00000062.1.g00018.1, FANhyb_rscf00000062.1.g00019.1, FANhyb_rscf00000067.1.g00018.1, FANhyb_rscf00000075.1.g00005.1, FANhyb_rscf00000096.1.g00006.1, FANhyb_rscf00000100.1.g00003.1, FANhyb_rscf00000102.1.g00004.1, FANhyb_rscf00000103.1.g00011.1, FANhyb_rscf00000106.1.g00019.1, FANhyb_rscf00000119.1.g00013.1, FANhyb_rscf00000126.1.g00001.1, FANhyb_rscf00000129.1.g00010.1, FANhyb_rscf00000132.1.g00005.1, FANhyb_rscf00000132.1.g00011.1, FANhyb_rscf00000134.1.g00001.1,
FANhyb_rscf00000136.1.g00007.1, FANhyb_rscf00000146.1.g00010.1, FANhyb_rscf00000148.1.g00006.1, FANhyb_rscf00000151.1.g00005.1, FANhyb_rscf00000152.1.g00009.1, FANhyb_rscf00000163.1.g00004.1, FANhyb_rscf00000173.1.g00015.1, FANhyb_rscf00000181.1.g00009.1, FANhyb_rscf00000183.1.g00005.1, FANhyb_rscf00000189.1.g00012.1, FANhyb_rscf00000200.1.g00003.1, FANhyb_rscf00000206.1.g00012.1, FANhyb_rscf00000212.1.g00023.1, FANhyb_rscf00000213.1.g00003.1, FANhyb_rscf00000213.1.g00006.1, FANhyb_rscf00000214.1.g00016.1, FANhyb_rscf00000224.1.g00014.1, FANhyb_rscf00000229.1.g00002.1, FANhyb_rscf00000244.1.g00006.1, FANhyb_rscf00000244.1.g00011.1, FANhyb_rscf00000246.1.g00010.1, FANhyb_rscf00000249.1.g00007.1, FANhyb_rscf00000250.1.g00005.1, FANhyb_rscf00000250.1.g00006.1, FANhyb_rscf00000266.1.g00001.1,
FANhyb_rscf00000269.1.g00007.1, FANhyb_rscf00000277.1.g00002.1, FANhyb_rscf00000277.1.g00003.1, FANhyb_rscf00000277.1.g00004.1, FANhyb_rscf00000283.1.g00005.1, FANhyb_rscf00000285.1.g00002.1, FANhyb_rscf00000285.1.g00003.1, FANhyb_rscf00000289.1.g00006.1, FANhyb_rscf00000295.1.g00004.1, FANhyb_rscf00000295.1.g00006.1, FANhyb_rscf00000303.1.g00011.1, FANhyb_rscf00000308.1.g00007.1, FANhyb_rscf00000310.1.g00011.1, FANhyb_rscf00000324.1.g00010.1, FANhyb_rscf00000333.1.g00009.1, FANhyb_rscf00000334.1.g00004.1, FANhyb_rscf00000337.1.g00009.1, FANhyb_rscf00000339.1.g00011.1, FANhyb_rscf00000343.1.g00001.1, FANhyb_rscf00000344.1.g00007.1, FANhyb_rscf00000348.1.g00005.1, FANhyb_rscf00000348.1.g00006.1, FANhyb_rscf00000360.1.g00011.1, FANhyb_rscf00000362.1.g00001.1, FANhyb_rscf00000363.1.g00001.1,
FANhyb_rscf00000387.1.g00002.1, FANhyb_rscf00000387.1.g00003.1, FANhyb_rscf00000392.1.g00002.1, FANhyb_rscf00000392.1.g00012.1, FANhyb_rscf00000398.1.g00009.1, FANhyb_rscf00000414.1.g00007.1, FANhyb_rscf00000415.1.g00008.1, FANhyb_rscf00000423.1.g00009.1, FANhyb_rscf00000433.1.g00007.1, FANhyb_rscf00000441.1.g00007.1, FANhyb_rscf00000441.1.g00008.1, FANhyb_rscf00000446.1.g00011.1, FANhyb_rscf00000452.1.g00009.1, FANhyb_rscf00000454.1.g00010.1, FANhyb_rscf00000459.1.g00005.1, FANhyb_rscf00000474.1.g00009.1, FANhyb_rscf00000475.1.g00005.1, FANhyb_rscf00000483.1.g00005.1, FANhyb_rscf00000483.1.g00006.1, FANhyb_rscf00000520.1.g00008.1, FANhyb_rscf00000523.1.g00009.1, FANhyb_rscf00000524.1.g00007.1, FANhyb_rscf00000535.1.g00005.1, FANhyb_rscf00000541.1.g00005.1, FANhyb_rscf00000546.1.g00002.1,
FANhyb_rscf00000549.1.g00012.1, FANhyb_rscf00000553.1.g00008.1, FANhyb_rscf00000557.1.g00006.1, FANhyb_rscf00000565.1.g00007.1, FANhyb_rscf00000565.1.g00008.1, FANhyb_rscf00000569.1.g00003.1, FANhyb_rscf00000570.1.g00003.1, FANhyb_rscf00000573.1.g00002.1, FANhyb_rscf00000579.1.g00005.1, FANhyb_rscf00000608.1.g00005.1, FANhyb_rscf00000623.1.g00006.1, FANhyb_rscf00000630.1.g00001.1, FANhyb_rscf00000640.1.g00004.1, FANhyb_rscf00000691.1.g00004.1, FANhyb_rscf00000691.1.g00005.1, FANhyb_rscf00000704.1.g00002.1, FANhyb_rscf00000705.1.g00003.1, FANhyb_rscf00000705.1.g00004.1, FANhyb_rscf00000724.1.g00002.1, FANhyb_rscf00000725.1.g00004.1, FANhyb_rscf00000729.1.g00002.1, FANhyb_rscf00000733.1.g00002.1, FANhyb_rscf00000735.1.g00002.1, FANhyb_rscf00000738.1.g00001.1, FANhyb_rscf00000740.1.g00001.1,
FANhyb_rscf00000747.1.g00001.1, FANhyb_rscf00000761.1.g00007.1, FANhyb_rscf00000761.1.g00008.1, FANhyb_rscf00000773.1.g00007.1, FANhyb_rscf00000793.1.g00006.1, FANhyb_rscf00000793.1.g00007.1, FANhyb_rscf00000794.1.g00001.1, FANhyb_rscf00000807.1.g00006.1, FANhyb_rscf00000813.1.g00002.1, FANhyb_rscf00000821.1.g00005.1, FANhyb_rscf00000832.1.g00005.1, FANhyb_rscf00000864.1.g00006.1, FANhyb_rscf00000886.1.g00003.1, FANhyb_rscf00000895.1.g00004.1, FANhyb_rscf00000923.1.g00002.1, FANhyb_rscf00000923.1.g00003.1, FANhyb_rscf00000944.1.g00003.1, FANhyb_rscf00000947.1.g00004.1, FANhyb_rscf00000947.1.g00008.1, FANhyb_rscf00000982.1.g00002.1, FANhyb_rscf00000988.1.g00002.1, FANhyb_rscf00000989.1.g00004.1, FANhyb_rscf00001019.1.g00003.1, FANhyb_rscf00001019.1.g00004.1, FANhyb_rscf00001046.1.g00003.1,
FANhyb_rscf00001059.1.g00001.1, FANhyb_rscf00001069.1.g00001.1, FANhyb_rscf00001081.1.g00001.1, FANhyb_rscf00001096.1.g00008.1, FANhyb_rscf00001120.1.g00004.1, FANhyb_rscf00001121.1.g00002.1, FANhyb_rscf00001137.1.g00002.1, FANhyb_rscf00001145.1.g00004.1, FANhyb_rscf00001165.1.g00002.1, FANhyb_rscf00001168.1.g00002.1, FANhyb_rscf00001179.1.g00001.1, FANhyb_rscf00001190.1.g00003.1, FANhyb_rscf00001233.1.g00003.1, FANhyb_rscf00001285.1.g00006.1, FANhyb_rscf00001288.1.g00005.1, FANhyb_rscf00001362.1.g00004.1, FANhyb_rscf00001399.1.g00005.1, FANhyb_rscf00001406.1.g00004.1, FANhyb_rscf00001417.1.g00001.1, FANhyb_rscf00001426.1.g00002.1, FANhyb_rscf00001436.1.g00001.1, FANhyb_rscf00001437.1.g00003.1, FANhyb_rscf00001437.1.g00004.1, FANhyb_rscf00001439.1.g00003.1, FANhyb_rscf00001453.1.g00002.1,
FANhyb_rscf00001492.1.g00001.1, FANhyb_rscf00001533.1.g00001.1, FANhyb_rscf00001595.1.g00004.1, FANhyb_rscf00001637.1.g00004.1, FANhyb_rscf00001686.1.g00002.1, FANhyb_rscf00001698.1.g00001.1, FANhyb_rscf00001701.1.g00002.1, FANhyb_rscf00001734.1.g00002.1, FANhyb_rscf00001780.1.g00002.1, FANhyb_rscf00001782.1.g00001.1, FANhyb_rscf00001877.1.g00001.1, FANhyb_rscf00001963.1.g00001.1, FANhyb_rscf00002121.1.g00001.1, FANhyb_rscf00002136.1.g00001.1, FANhyb_rscf00002205.1.g00001.1, FANhyb_rscf00002212.1.g00001.1, FANhyb_rscf00002287.1.g00001.1, FANhyb_rscf00002290.1.g00002.1, FANhyb_rscf00002340.1.g00002.1, FANhyb_rscf00002513.1.g00001.1, FANhyb_rscf00002534.1.g00001.1, FANhyb_rscf00002689.1.g00001.1, FANhyb_rscf00002778.1.g00002.1, FANhyb_rscf00002938.1.g00001.1, FANhyb_rscf00003137.1.g00001.1,
FANhyb_rscf00003159.1.g00001.1, FANhyb_rscf00003159.1.g00002.1, FANhyb_rscf00003255.1.g00001.1, FANhyb_rscf00003498.1.g00002.1, FANhyb_rscf00003587.1.g00001.1, FANhyb_rscf00003688.1.g00001.1, FANhyb_rscf00003705.1.g00001.1, FANhyb_rscf00003705.1.g00002.1, FANhyb_rscf00003845.1.g00001.1, FANhyb_rscf00003874.1.g00001.1, FANhyb_rscf00003921.1.g00001.1, FANhyb_rscf00004144.1.g00001.1, FANhyb_rscf00004146.1.g00001.1, FANhyb_rscf00004168.1.g00001.1, FANhyb_rscf00004501.1.g00001.1, FANhyb_rscf00004501.1.g00002.1, FANhyb_rscf00005030.1.g00001.1, FANhyb_rscf00005103.1.g00001.1, FANhyb_rscf00005386.1.g00001.1, FANhyb_rscf00005517.1.g00001.1, FANhyb_rscf00005977.1.g00001.1, FANhyb_rscf00006059.1.g00001.1, FANhyb_rscf00006114.1.g00001.1, FANhyb_rscf00006155.1.g00001.1, FANhyb_rscf00006455.1.g00001.1,
FANhyb_rscf00006686.1.g00001.1, FANhyb_rscf00007170.1.g00001.1
